# LOC107403527 targets

Organism: Ziziphus jujuba
Source: PlantRegMap
Method: promoter scan with the factor's binding motif, no further support

Genes with the motif in their promoter (111):
LOC107403491, LOC107403781, LOC107403910, LOC107404259, LOC107404546, LOC107404693, LOC107404744, LOC107404981, LOC107405171, LOC107405218, LOC107405354, LOC107406081, LOC107406435, LOC107406630, LOC107407026, LOC107407990, LOC107408102, LOC107408443, LOC107408444, LOC107408495, LOC107408555, LOC107408628, LOC107408646, LOC107408688, LOC107408724,
LOC107410413, LOC107411277, LOC107411282, LOC107411283, LOC107411464, LOC107412223, LOC107412304, LOC107412982, LOC107412984, LOC107413067, LOC107413070, LOC107413175, LOC107413444, LOC107413759, LOC107414083, LOC107414360, LOC107414364, LOC107414834, LOC107414947, LOC107415235, LOC107416300, LOC107416308, LOC107416493, LOC107416696, LOC107417136,
LOC107417161, LOC107417351, LOC107417761, LOC107417885, LOC107417985, LOC107418033, LOC107418248, LOC107418871, LOC107419355, LOC107419790, LOC107419851, LOC107420219, LOC107420225, LOC107420578, LOC107421823, LOC107422188, LOC107422372, LOC107422385, LOC107422425, LOC107423539, LOC107423911, LOC107424787, LOC107425999, LOC107426001, LOC107426216,
LOC107426265, LOC107427041, LOC107427133, LOC107427192, LOC107427278, LOC107427657, LOC107427709, LOC107428012, LOC107428142, LOC107428400, LOC107428684, LOC107429011, LOC107429510, LOC107429772, LOC107430076, LOC107430690, LOC107431330, LOC107431337, LOC107431981, LOC107432042, LOC107432058, LOC107432262, LOC107432453, LOC107432458, LOC107433050,
LOC107433062, LOC107433711, LOC107433779, LOC107433874, LOC107433933, LOC107434202, LOC107434844, LOC107434955, LOC107435007, LOC107435502, LOC107435876

Product: transcription factor MYB44
